One subsystem of Flavobacterium_frigidarium_S26_bc22__testmultiplegenomes.RAST.fbamodel (TheMEMOLab/SalmonMicrobialGenomeAtlas_SMGA), a genome-scale metabolic model of Flavobacterium frigidarium: 3 reactions and 4 genes.
The model file names no subsystems; reactions are grouped by the subsystem or pathway that their identifiers have in BiGG, VMH, KEGG or MetaCyc, so a group may be only a fragment of its pathway.

reaction | equation | compartment | EC | gene rule | PMID
ATP:glycerol 3-phosphotransferase | ATP + Glycerol => ADP + H+ + Glycerol-3-phosphate | cytosol_0 | 2.7.1.30 | Flavobacterium_frigidarium_S26_bc22__testmultiplegenomes.RAST.CDS.2313 | -
Glycerol:NAD+ oxidoreductase | NAD + Glycerol <=> NADH + H+ + D-Glyceraldehyde | cytosol_0 | 1.1.1.-, 1.1.1.1, 1.1.1.21 | Flavobacterium_frigidarium_S26_bc22__testmultiplegenomes.RAST.CDS.1261 | -
D-Glyceraldehyde:NAD+ oxidoreductase | H2O + NAD + D-Glyceraldehyde => NADH + 2 H+ + Glycerate | cytosol_0 | 1.2.1.3 | Flavobacterium_frigidarium_S26_bc22__testmultiplegenomes.RAST.CDS.538 or Flavobacterium_frigidarium_S26_bc22__testmultiplegenomes.RAST.CDS.1950 | -

Genes: Flavobacterium_frigidarium_S26_bc22__testmultiplegenomes.RAST.CDS.2313, Flavobacterium_frigidarium_S26_bc22__testmultiplegenomes.RAST.CDS.1261, Flavobacterium_frigidarium_S26_bc22__testmultiplegenomes.RAST.CDS.538, Flavobacterium_frigidarium_S26_bc22__testmultiplegenomes.RAST.CDS.1950

Subsystem: Glycerolipid metabolism